A KEGG organism pathway
Organism: Methanospirillum purgamenti (Prokaryotes > Archaea > Methanobacteriota > Methanospirillum)
Projected from a reference pathway through KEGG orthologs, so not all of it need apply to this organism.

Reactions
L-Tyrosine => L-Tyrosyl-tRNA(Tyr). ATP + L-Tyrosine + tRNA(Tyr) <=> AMP + Diphosphate + L-Tyrosyl-tRNA(Tyr) (R02918, EC 6.1.1.1). Catalysed by tyrosyl-tRNA synthetase: KHC33_16950.
L-Alanine => L-Alanyl-tRNA. ATP + L-Alanine + tRNA(Ala) <=> AMP + Diphosphate + L-Alanyl-tRNA (R03038, EC 6.1.1.7). Catalysed by alanyl-tRNA synthetase: alaS (KHC33_04375).
L-Arginine => L-Arginyl-tRNA(Arg). ATP + L-Arginine + tRNA(Arg) <=> AMP + Diphosphate + L-Arginyl-tRNA(Arg) (R03646, EC 6.1.1.19). Catalysed by arginyl-tRNA synthetase: KHC33_02770.
L-Aspartate => L-Aspartyl-tRNA(Asn). ATP + L-Aspartate + tRNA(Asn) <=> AMP + Diphosphate + L-Aspartyl-tRNA(Asn) (R03647, EC 6.1.1.23). Catalysed by nondiscriminating aspartyl-tRNA synthetase: aspS (KHC33_16880).
L-Asparaginyl-tRNA(Asn) => L-Aspartyl-tRNA(Asn). L-Asparaginyl-tRNA(Asn) + L-Glutamate + Orthophosphate + ADP <=> L-Aspartyl-tRNA(Asn) + L-Glutamine + ATP + H2O (R04212, EC 6.3.5.6). Catalysed by aspartyl-tRNA(Asn)/glutamyl-tRNA(Gln) amidotransferase subunit A: gatA (KHC33_11885); aspartyl-tRNA(Asn)/glutamyl-tRNA(Gln) amidotransferase subunit B: gatB (KHC33_11890); aspartyl-tRNA(Asn)/glutamyl-tRNA(Gln) amidotransferase subunit C: gatC (KHC33_11880).
L-Cysteine => L-Cysteinyl-tRNA(Cys). ATP + L-Cysteine + tRNA(Cys) <=> AMP + Diphosphate + L-Cysteinyl-tRNA(Cys) (R03650, EC 6.1.1.16). Catalysed by cysteinyl-tRNA synthetase: cysS (KHC33_15245).
Glutaminyl-tRNA => L-Glutamyl-tRNA(Gln). Glutaminyl-tRNA + L-Glutamate + Orthophosphate + ADP <=> L-Glutamyl-tRNA(Gln) + L-Glutamine + ATP + H2O (R03905, EC 6.3.5.7). Catalysed by aspartyl-tRNA(Asn)/glutamyl-tRNA(Gln) amidotransferase subunit A: gatA; aspartyl-tRNA(Asn)/glutamyl-tRNA(Gln) amidotransferase subunit B: gatB; aspartyl-tRNA(Asn)/glutamyl-tRNA(Gln) amidotransferase subunit C: gatC; glutamyl-tRNA(Gln) amidotransferase subunit E: gatE (KHC33_04585); glutamyl-tRNA(Gln) amidotransferase subunit D: gatD (KHC33_04590).
Glycine => Glycyl-tRNA(Gly). ATP + Glycine + tRNA(Gly) <=> AMP + Diphosphate + Glycyl-tRNA(Gly) (R03654, EC 6.1.1.14). Catalysed by glycyl-tRNA synthetase: glyS (KHC33_05905).
L-Histidine => L-Histidyl-tRNA(His). ATP + L-Histidine + tRNA(His) <=> AMP + Diphosphate + L-Histidyl-tRNA(His) (R03655, EC 6.1.1.21). Catalysed by histidyl-tRNA synthetase: hisS (KHC33_02345).
L-Isoleucine => L-Isoleucyl-tRNA(Ile). ATP + L-Isoleucine + tRNA(Ile) <=> AMP + Diphosphate + L-Isoleucyl-tRNA(Ile) (R03656, EC 6.1.1.5). Catalysed by isoleucyl-tRNA synthetase: ileS (KHC33_10410).
L-Leucine => L-Leucyl-tRNA. ATP + L-Leucine + tRNA(Leu) <=> AMP + Diphosphate + L-Leucyl-tRNA (R03657, EC 6.1.1.4). Catalysed by leucyl-tRNA synthetase: leuS (KHC33_02320).
L-Lysine => L-Lysyl-tRNA. ATP + L-Lysine + tRNA(Lys) <=> AMP + Diphosphate + L-Lysyl-tRNA (R03658, EC 6.1.1.6). Catalysed by lysyl-tRNA synthetase, class II: lysS (KHC33_00150).
L-Methionine => L-Methionyl-tRNA. ATP + L-Methionine + tRNA(Met) <=> AMP + Diphosphate + L-Methionyl-tRNA (R03659, EC 6.1.1.10). Catalysed by methionyl-tRNA synthetase: metG (KHC33_02830).
L-Phenylalanine => L-Phenylalanyl-tRNA(Phe). ATP + L-Phenylalanine + tRNA(Phe) <=> AMP + Diphosphate + L-Phenylalanyl-tRNA(Phe) (R03660, EC 6.1.1.20). Catalysed by phenylalanyl-tRNA synthetase alpha chain: KHC33_05790; phenylalanyl-tRNA synthetase beta chain: pheT (KHC33_05795).
L-Proline => L-Prolyl-tRNA(Pro). ATP + L-Proline + tRNA(Pro) <=> AMP + Diphosphate + L-Prolyl-tRNA(Pro) (R03661, EC 6.1.1.15). Catalysed by prolyl-tRNA synthetase: proS (KHC33_08430).
L-Serine => L-Seryl-tRNA(Ser). ATP + L-Serine + tRNA(Ser) <=> AMP + Diphosphate + L-Seryl-tRNA(Ser) (R03662, EC 6.1.1.11). Catalysed by seryl-tRNA synthetase: serS (KHC33_00205).
L-Threonine => L-Threonyl-tRNA(Thr). ATP + L-Threonine + tRNA(Thr) <=> AMP + Diphosphate + L-Threonyl-tRNA(Thr) (R03663, EC 6.1.1.3). Catalysed by threonyl-tRNA synthetase: thrS (KHC33_11915).
L-Tryptophan => L-Tryptophanyl-tRNA(Trp). ATP + L-Tryptophan + tRNA(Trp) <=> AMP + Diphosphate + L-Tryptophanyl-tRNA(Trp) (R03664, EC 6.1.1.2). Catalysed by tryptophanyl-tRNA synthetase: KHC33_05780.
L-Valine => L-Valyl-tRNA(Val). ATP + L-Valine + tRNA(Val) <=> AMP + Diphosphate + L-Valyl-tRNA(Val) (R03665, EC 6.1.1.9). Catalysed by valyl-tRNA synthetase: KHC33_03475.
L-Aspartate => L-Aspartyl-tRNA(Asp). tRNA(Asp) + L-Aspartate + ATP <=> L-Aspartyl-tRNA(Asp) + Diphosphate + AMP (R05577, EC 6.1.1.23). Catalysed by nondiscriminating aspartyl-tRNA synthetase: aspS.
L-Glutamate => L-Glutamyl-tRNA(Glu). tRNA(Glu) + L-Glutamate + ATP <=> L-Glutamyl-tRNA(Glu) + Diphosphate + AMP (R05578, EC 6.1.1.17). Catalysed by glutamyl-tRNA synthetase: KHC33_02525.
L-Serine => L-Seryl-tRNA(Sec). ATP + L-Serine + tRNA(Sec) <=> AMP + Diphosphate + L-Seryl-tRNA(Sec) (R08218, EC 6.1.1.11). Catalysed by seryl-tRNA synthetase: serS.
O-Phospho-L-serine => O-Phosphoseryl-tRNA(Cys). O-Phospho-L-serine + tRNA(Cys) + ATP <=> O-Phosphoseryl-tRNA(Cys) + Diphosphate + AMP (R08576, EC 6.1.1.27). Catalysed by O-phosphoseryl-tRNA synthetase: sepS (KHC33_02760).
O-Phosphoseryl-tRNA(Cys) => L-Cysteinyl-tRNA(Cys). O-Phosphoseryl-tRNA(Cys) + Hydrogen sulfide <=> L-Cysteinyl-tRNA(Cys) + Orthophosphate (R08577, EC 2.5.1.73). Catalysed by Sep-tRNA:Cys-tRNA synthetase: pscS (KHC33_04530), pscS (KHC33_15315).

Other genes on the map
KHC33_00055: tRNA-Ala [K14218]
KHC33_00690: tRNA-Ala [K14218]
KHC33_04030: tRNA-Ala [K14218]
KHC33_04295: tRNA-Ala [K14218]
KHC33_08305: tRNA-Ala [K14218]
KHC33_11700: tRNA-Ala [K14218]
KHC33_04460: tRNA-Arg [K14219]
KHC33_10315: tRNA-Arg [K14219]
KHC33_11115: tRNA-Arg [K14219]
KHC33_13625: tRNA-Arg [K14219]
KHC33_15715: tRNA-Arg [K14219]
KHC33_15900: tRNA-Asn [K14220]
KHC33_03570: tRNA-Asp [K14221]
KHC33_08070: tRNA-Asp [K14221]
KHC33_00700: tRNA-Cys [K14222]
KHC33_04040: tRNA-Cys [K14222]
KHC33_04305: tRNA-Cys [K14222]
KHC33_08315: tRNA-Cys [K14222]
KHC33_15250: tRNA-Cys [K14222]
KHC33_15255: tRNA-Cys [K14222]
KHC33_08050: tRNA-Gln [K14223]
KHC33_15735: tRNA-Gln [K14223]
KHC33_10005: tRNA-Glu [K14224]
KHC33_10300: tRNA-Glu [K14224]
KHC33_02710: tRNA-Gly [K14225]
KHC33_03860: tRNA-Gly [K14225]
KHC33_09730: tRNA-Gly [K14225]
KHC33_00105: tRNA-His [K14226]
KHC33_15805: tRNA-Ile [K14227]
KHC33_15895: tRNA-Ile [K14227]
KHC33_02880: tRNA-Leu [K14228]
KHC33_10515: tRNA-Leu [K14228]
KHC33_12465: tRNA-Leu [K14228]
KHC33_16145: tRNA-Leu [K14228]
KHC33_16780: tRNA-Leu [K14228]
KHC33_04415: tRNA-Lys [K14229]
KHC33_10370: tRNA-Lys [K14229]
KHC33_00125: tRNA-Met [K14230]
KHC33_00755: tRNA-Met [K14230]
KHC33_02845: tRNA-Phe [K14231]
KHC33_02475: tRNA-Pro [K14232]
KHC33_06295: tRNA-Pro [K14232]
KHC33_11690: tRNA-Pro [K14232]
KHC33_02430: tRNA-Ser [K14233]
KHC33_08840: tRNA-Ser [K14233]
KHC33_09345: tRNA-Ser [K14233]
KHC33_15765: tRNA-Ser [K14233]
KHC33_00235: tRNA-Thr [K14234]
KHC33_07985: tRNA-Thr [K14234]
KHC33_08710: tRNA-Thr [K14234]
KHC33_03565: tRNA-Tyr [K14236]
KHC33_01585: tRNA-Val [K14237]
KHC33_02715: tRNA-Val [K14237]
KHC33_12190: tRNA-Val [K14237]

The pathway described above: Aminoacyl-tRNA biosynthesis - Methanospirillum purgamenti
KEGG pathway mrtj00970
Class: Genetic Information Processing > Translation
